Rhodotorula_diobovata_UCD-FST_08-225_GCA_006352295.1-O--247.306813908528 (zoey-rw/soil_microbe_GEMs): Fatty Acid Degradation
Organism: Rhodotorula diobovata
6 reactions and 4 genes.
The model file names no subsystems; reactions are grouped by the subsystem or pathway that their identifiers have in BiGG, VMH, KEGG or MetaCyc, so a group may be only a fragment of its pathway.

reaction | equation | compartment | EC | gene rule | PMID
UF00014_C: primary alcohol:NAD+ oxidoreductase (1.1.1.1) | 2-Methylbutanal + H+ + NADH(2-) <=> 2-methylbutan-1-ol + NAD(1-) | cytosol | 1.1.1.1 | TNY17316.1 | -
UF00016_C: primary alcohol:NAD+ oxidoreductase (1.1.1.1) | 2-methylpropanal + H+ + NADH(2-) <=> isobutanol + NAD(1-) | cytosol | 1.1.1.1 | TNY17316.1 | -
UF00137_X: (S)-3-Hydroxybutanoyl-CoA:NAD+ oxidoreductase (1.1.1.35) | (R)-3-hydroxy-butanoyl-CoA + NAD(1-) => acetoacetyl-CoA(4-) + H+ + NADH(2-) | peroxisome | 1.1.1.35, 1.1.1.211, 2.3.1.16 | TNY19167.1 or TNY23669.1 | -
UF01058_X: acetyl-CoA:acetyl-CoA C-acetyltransferase (2.3.1.9) | 2 acetyl-CoA(4-) <=> acetoacetyl-CoA(4-) + coenzyme A(4-) | peroxisome | 2.3.1.9 | TNY19355.1 | -
UF01058_C: acetyl-CoA:acetyl-CoA C-acetyltransferase (2.3.1.9) | 2 acetyl-CoA(4-) <=> acetoacetyl-CoA(4-) + coenzyme A(4-) | cytosol | 2.3.1.9 | TNY19355.1 | -
UF01058_M: acetyl-CoA:acetyl-CoA C-acetyltransferase (2.3.1.9) | 2 acetyl-CoA(4-) <=> acetoacetyl-CoA(4-) + coenzyme A(4-) | mitochondrion | 2.3.1.9 | TNY19355.1 | -